Organism: Gallus gallus

Receptors in cell-cell communication lists:
- BF2: listed by ConnectomeDB2025; inferred from the human pair; PMID 22728873
- NEO1: listed by ConnectomeDB2025; inferred from the human pair; PMID 15258590
- TFRC (Transferrin receptor protein 1): listed by ConnectomeDB2025; inferred from the human pair; PMID 22728873

Ligand: RGMA
Protein name: Repulsive guidance molecule A